Pathway: Melanoma - Meriones unguiculatus (Mongolian gerbil)
KEGG pathway mun05218
Organism: Meriones unguiculatus (Mongolian gerbil) (Eukaryotes > Animals > Mammals > Rodents)
Genes are placed on KEGG's reference pathway by orthology. The organism may not use every step.
Class: Human Diseases > Cancer: specific types

Interactions and regulation (reference wiring, genes placed by orthology):
* Key: -> activation, -| inhibition, => induced expression, =| repressed expression, --- binding, -+- dissociation, ..> indirect effect, -/- lost interaction, ... state change.
* Braf -> Map2k1/Map2k2 (phosphorylation)
* Map2k1/Map2k2 -> Mapk3/Mapk1 (phosphorylation)
* Mapk3/Mapk1 => Ccnd1; Cdk4
* Egf group (Egf, Fgf1, Fgf2, Fgf16, Fgf3, Fgf4, Fgf18, Fgf6, Fgf9, Fgf10, Fgf5, Fgf22, Fgf8, Fgf7, Fgf20, Fgf19, Fgf21, Fgf23, Pdgfa, Pdgfb, Pdgfd, Pdgfc, Igf1, Hgf) -> Egfr group (Egfr, Fgfr1, Pdgfra, Igf1r, Pdgfrb, Met)
* Egfr group -> Hras group (Hras, Kras, Nras, 110544642 [NRAS])
* Hras group -> Braf/Raf1/Araf; Pik3cb group (Pik3cb, Pik3ca, Pik3cd, Pik3r2, Pik3r1, Pik3r3)
* Pik3cb group -> Akt2/Akt1/Akt3 via Phosphatidylinositol-3,4,5-trisphosphate
* Akt2/Akt1/Akt3 -| Bad
* Braf/Raf1/Araf -> Map2k1/Map2k2 (phosphorylation)
* Pten -/- Phosphatidylinositol-3,4,5-trisphosphate
* 110554386 [CDKN2A] -/- Mdm2
* Mdm2 -| Tp53
* Tp53 => Cdkn1a
* Cdkn1a -| the complex of Cdk4/Cdk6 + Ccnd1
* the complex of Cdk4/Cdk6 + Ccnd1 phosphorylates Rb1
* Nras/110544642 [NRAS] -> Braf/Raf1/Araf; Pik3cb group
* 110554386 [CDKN2A] -/- the complex of Cdk4/Cdk6 + Ccnd1
* Tp53 -/- Cdkn1a; Gadd45b/Gadd45a/Gadd45g; Bax; Bak1; Ddb2; Polk
* E2f1/E2f2/E2f3 -+- Rb1

Genes:
* Pik3cb (110548394): phosphatidylinositol 4,5-bisphosphate 3-kinase catalytic subunit beta isoform isoform X1 [K00922; EC 2.7.1.153]
* Pik3ca (110556252): phosphatidylinositol 4,5-bisphosphate 3-kinase catalytic subunit alpha isoform [K00922; EC 2.7.1.153]
* Pik3cd (110565112): phosphatidylinositol 4,5-bisphosphate 3-kinase catalytic subunit delta isoform isoform X1 [K00922; EC 2.7.1.153]
* Pten (110561175): phosphatidylinositol 3,4,5-trisphosphate 3-phosphatase and dual-specificity protein phosphatase PTEN [K01110; EC 3.1.3.16, 3.1.3.48, 3.1.3.67]
* Cdk4 (110561245): cyclin-dependent kinase 4 [K02089; EC 2.7.11.22]
* Cdk6 (110558380): cyclin-dependent kinase 6 [K02091; EC 2.7.11.22]
* Bad (110551603): bcl2-associated agonist of cell death isoform X1 [K02158]
* Bax (110560658): apoptosis regulator BAX isoform X1 [K02159]
* Pik3r2 (110549145): phosphatidylinositol 3-kinase regulatory subunit beta [K02649]
* Pik3r1 (110553683): phosphatidylinositol 3-kinase regulatory subunit alpha isoform X1 [K02649]
* Pik3r3 (110563512): phosphatidylinositol 3-kinase regulatory subunit gamma isoform X1 [K02649]
* Hras (110553931): GTPase HRas isoform X1 [K02833]
* Polk (110563772): DNA polymerase kappa isoform X1 [K03511; EC 2.7.7.7]
* Egf (110553196): pro-epidermal growth factor [K04357]
* Fgf16 (110539533): fibroblast growth factor 16 [K04358]
* Fgf3 (110546441): fibroblast growth factor 3 [K04358]
* Fgf4 (110546548): fibroblast growth factor 4 [K04358]
* Fgf18 (110547817): fibroblast growth factor 18 [K04358]
* Fgf6 (110548616): fibroblast growth factor 6 [K04358]
* Fgf9 (110549737): fibroblast growth factor 9 [K04358]
* Fgf10 (110550451): fibroblast growth factor 10 [K04358]
* Fgf5 (110550525): fibroblast growth factor 5 isoform X1 [K04358]
* Fgf22 (110551350): fibroblast growth factor 22 isoform X1 [K04358]
* Fgf8 (110556776): fibroblast growth factor 8 isoform X4 [K04358]
* Fgf7 (110560157): fibroblast growth factor 7 isoform X1 [K04358]
* Fgf20 (110564316): fibroblast growth factor 20 [K04358]
* Pdgfa (110550699): platelet-derived growth factor subunit A isoform X3 [K04359]
* Egfr (110539539): epidermal growth factor receptor [K04361; EC 2.7.10.1]
* Fgfr1 (110563307): fibroblast growth factor receptor 1 isoform X1 [K04362; EC 2.7.10.1]
* Pdgfra (110558105): platelet-derived growth factor receptor alpha [K04363; EC 2.7.10.1]
* Braf (110545779): serine/threonine-protein kinase B-raf isoform X8 [K04365; EC 2.7.11.1]
* Raf1 (110550814): RAF proto-oncogene serine/threonine-protein kinase isoform X2 [K04366; EC 2.7.11.1]
* Map2k1 (110559000): dual specificity mitogen-activated protein kinase kinase 1 [K04368; EC 2.7.12.2]
* Map2k2 (110555605): dual specificity mitogen-activated protein kinase kinase 2 isoform X1 [K04369; EC 2.7.12.2]
* Mapk3 (110547978): mitogen-activated protein kinase 3 [K04371; EC 2.7.11.24]
* Mapk1 (110553796): mitogen-activated protein kinase 1 isoform X2 [K04371; EC 2.7.11.24]
* Gadd45b (110555604): growth arrest and DNA damage-inducible protein GADD45 beta [K04402]
* Gadd45a (110558423): growth arrest and DNA damage-inducible protein GADD45 alpha isoform X2 [K04402]
* Gadd45g (110559073): growth arrest and DNA damage-inducible protein GADD45 gamma [K04402]
* Tp53 (110555127): cellular tumor antigen p53 isoform X1 [K04451]
* Akt2 (110556719): RAC-beta serine/threonine-protein kinase isoform X1 [K04456; EC 2.7.11.1]
* Akt1 (110558966): RAC-alpha serine/threonine-protein kinase [K04456; EC 2.7.11.1]
* Akt3 (110564898): RAC-gamma serine/threonine-protein kinase isoform X1 [K04456; EC 2.7.11.1]
* Ccnd1 (110546940): G1/S-specific cyclin-D1 isoform X2 [K04503]
* Igf1r (110547261): insulin-like growth factor 1 receptor isoform X1 [K05087; EC 2.7.10.1]
* Pdgfrb (110546695): platelet-derived growth factor receptor beta [K05089; EC 2.7.10.1]
* Met (110558703): hepatocyte growth factor receptor [K05099; EC 2.7.10.1]
* Pdgfd (110540260): platelet-derived growth factor D isoform X1 [K05450]
* Pdgfc (110542507): platelet-derived growth factor C isoform X1 [K05450]
* Igf1 (110561622): insulin-like growth factor I isoform X5 [K05459]
* Hgf (110565312): hepatocyte growth factor isoform X1 [K05460]
* Cdh1 (110545977): cadherin-1 [K05689]
* Rb1 (110553592): retinoblastoma-associated protein [K06618]
* E2f3 (110561800): transcription factor E2F3 isoform X3 [K06620]
* 110554386: cyclin-dependent kinase inhibitor 2A [K06621]
* Cdkn1a (110546586): cyclin-dependent kinase inhibitor 1 isoform X2 [K06625]
* Mdm2 (110562241): E3 ubiquitin-protein ligase Mdm2 isoform X2 [K06643; EC 2.3.2.27]
* Kras (110558913): GTPase KRas isoform X1 [K07827]
* 110544642: GTPase NRas [K07828]
* Nras (110544765): GTPase NRas [K07828]
* Araf (110541705): serine/threonine-protein kinase A-Raf isoform X1 [K08845; EC 2.7.11.1]
* E2f2 (110545385): transcription factor E2F2 [K09389]
* Mitf (110559832): microphthalmia-associated transcription factor isoform X5 [K09455]
* Ddb2 (110550733): DNA damage-binding protein 2 [K10140]
* Bak1 (110543676): bcl-2 homologous antagonist/killer isoform X1 [K14021]
* Pdgfb (110557819): platelet-derived growth factor subunit B isoform X1 [K17386]
* E2f1 (110554547): transcription factor E2F1 isoform X1 [K17454]
* Fgf1 (110559286): fibroblast growth factor 1 isoform X1 [K18496]
* Fgf2 (110545886): fibroblast growth factor 2 [K18497]
* Fgf23 (110548635): fibroblast growth factor 23 [K22428]
* Fgf21 (110550501): fibroblast growth factor 21 [K22429]
* Fgf19 (110546517): fibroblast growth factor 19 [K22603]
